# Protein homeostasis > ubiquitin-proteasome system > N-degron pathways > Arg/N-degron pathway > Arg/N-recognin activities

Organism: Chenopodium quinoa
Source: MapMan bin assignment (MapMan store resource 546)

Protein homeostasis > ubiquitin-proteasome system > N-degron pathways > Arg/N-degron pathway > Arg/N-recognin activities > type-I-residues E3 ubiquitin ligase (PRT6) (5):
- aur62014948-ra
- aur62014950-ra
- aur62029189-ra
- aur62029193-ra
- aur62029194-ra

Protein homeostasis > ubiquitin-proteasome system > N-degron pathways > Arg/N-degron pathway > Arg/N-recognin activities > type-II-residues E3 ubiquitin ligase (PRT1) (2):
- aur62008908-ra
- aur62031803-ra

Identifier: 19.2.1.2.2
Parent bin: Protein homeostasis > ubiquitin-proteasome system > N-degron pathways > Arg/N-degron pathway
Child terms with annotated genes: Protein homeostasis > ubiquitin-proteasome system > N-degron pathways > Arg/N-degron pathway > Arg/N-recognin activities > type-I-residues E3 ubiquitin ligase (PRT6) (5); Protein homeostasis > ubiquitin-proteasome system > N-degron pathways > Arg/N-degron pathway > Arg/N-recognin activities > type-II-residues E3 ubiquitin ligase (PRT1) (2)
